Regulon: PK18885.1 targets
Species: Cannabis sativa
Database: PlantRegMap
Method: promoter scan with the factor's binding motif, no further support

Genes with the motif in their promoter (1410):
PK00006.1_2 PK00039.17 PK00039.18 PK00054.1_2 PK00080.1_3 PK00130.1_3 PK00133.1_2 PK00136.7 PK00148.1 PK00182.1 PK00182.1_4 PK00182.2 PK00182.2_4 PK00258.1 PK00260.1_169 PK00278.1_3 PK00287.1 PK00314.1 PK00345.1_2 PK00349.1 PK00384.1_2 PK00384.2 PK00437.1 PK00484.1 PK00484.2
PK00490.1_6 PK00592.1_3 PK00630.6 PK00632.1_2 PK00632.2_2 PK00650.2 PK00652.1 PK00761.1 PK00761.1_2 PK00797.1 PK00797.1_3 PK00798.1_2 PK00917.2 PK00932.1_2 PK00945.1_2 PK00962.1_3 PK00996.1 PK00997.1_4 PK01023.14_81 PK01038.7_6 PK01103.1 PK01114.1 PK01118.1_2 PK01126.1_3 PK01146.1
PK01146.2 PK01146.5 PK01166.4 PK01244.1 PK01303.1_5 PK01303.2_3 PK01305.1_2 PK01337.1 PK01337.1_2 PK01350.1 PK01358.1_2 PK01401.1 PK01448.1_3 PK01450.1_3 PK01450.1_4 PK01465.1_2 PK01468.2 PK01468.2_2 PK01477.1 PK01477.1_2 PK01487.1_498 PK01487.1_771 PK01494.1 PK01494.1_2 PK01507.1
PK01520.1_3 PK01550.1 PK01556.1 PK01561.1 PK01581.1_3 PK01586.1_2 PK01590.2 PK01613.2 PK01655.1 PK01655.1_2 PK01733.3 PK01733.3_3 PK01733.4 PK01733.4_3 PK01734.2 PK01734.2_2 PK01749.1 PK01749.1_2 PK01781.1 PK01781.1_2 PK01807.1_4 PK01808.1_2 PK01840.1_2 PK01855.1 PK01900.1_2
PK01906.2_7 PK01927.1_3 PK01927.1_4 PK01927.2_3 PK01946.1_2 PK01969.1_2 PK01969.1_3 PK01969.2 PK01969.2_2 PK01970.3_22 PK01972.2_3 PK01972.3_3 PK01972.4_4 PK01972.7_3 PK02054.1 PK02060.1 PK02074.1 PK02081.1 PK02082.1 PK02140.1_2 PK02153.2 PK02153.2_2 PK02161.1 PK02161.1_2 PK02282.1_4
PK02329.1_11 PK02329.1_5 PK02351.2 PK02373.2 PK02373.2_2 PK02393.2 PK02464.1_3 PK02464.1_4 PK02487.2 PK02496.1_4 PK02496.2_2 PK02503.1 PK02541.1 PK02588.1 PK02606.1 PK02677.2_82 PK02680.1 PK02701.1 PK02701.1_3 PK02722.1 PK02793.1 PK02793.1_2 PK02793.1_3 PK02872.2 PK02889.1_2
PK02889.1_3 PK02908.2 PK02932.1_10 PK02936.2_2 PK02943.1_2 PK02953.1_2 PK02953.1_3 PK02987.2_131 PK02987.2_20 PK02987.2_242 PK02987.2_77 PK02987.4_155 PK02987.4_25 PK02987.4_283 PK02987.4_85 PK02992.1 PK02997.1_4 PK02998.2_3 PK03028.1 PK03053.3 PK03090.1 PK03090.1_3 PK03104.1_2 PK03104.1_3 PK03113.1
PK03113.1_2 PK03171.2_2 PK03177.1_4 PK03186.1 PK03209.3 PK03209.3_2 PK03209.3_3 PK03214.2 PK03221.1_4 PK03221.1_5 PK03243.1 PK03261.1_2 PK03261.1_3 PK03261.1_4 PK03261.2 PK03261.2_2 PK03261.2_3 PK03286.1 PK03339.2 PK03347.1_2 PK03347.1_3 PK03347.3_2 PK03347.3_3 PK03388.2 PK03405.1
PK03405.1_2 PK03432.3 PK03432.3_2 PK03454.1_2 PK03478.1_2 PK03478.3 PK03486.1 PK03488.1 PK03511.1_2 PK03523.1_2 PK03523.1_3 PK03545.1_2 PK03550.1_2 PK03560.1 PK03585.1 PK03592.1 PK03600.1 PK03600.1_2 PK03600.2 PK03606.1 PK03634.2 PK03634.2_2 PK03637.2 PK03650.1 PK03655.1_2
PK03655.2_2 PK03665.1_3 PK03672.1_3 PK03724.2 PK03763.2 PK03763.2_2 PK03763.2_3 PK03829.1 PK03847.1 PK03847.1_2 PK03861.9 PK03862.1_4 PK03862.3 PK03904.1_2 PK03921.1_2 PK03921.1_3 PK03921.2 PK03956.1_2 PK04061.1_3 PK04061.1_5 PK04061.2_2 PK04061.2_4 PK04073.1 PK04073.1_2 PK04085.1
PK04111.2 PK04111.2_2 PK04129.2_3 PK04161.1 PK04161.1_2 PK04161.2 PK04161.2_2 PK04200.2 PK04200.2_2 PK04222.2 PK04227.1_3 PK04242.1_3 PK04242.2_2 PK04276.1 PK04281.1 PK04301.1_2 PK04302.1 PK04302.1_2 PK04334.1 PK04374.3 PK04385.1_11 PK04415.2 PK04415.2_2 PK04415.2_3 PK04437.1_22
PK04479.1_4 PK04499.1 PK04499.1_2 PK04499.1_3 PK04500.2_2 PK04500.2_3 PK04533.1_4 PK04573.1_3 PK04573.1_4 PK04583.2 PK04595.2_5 PK04633.1 PK04662.1 PK04685.1 PK04685.1_2 PK04724.1_2 PK04816.1 PK04816.1_2 PK04838.1_3 PK04842.2 PK04850.2 PK04860.1_2 PK04912.1_3 PK04938.1 PK04940.1_2
PK05030.1 PK05069.1_3 PK05069.2_4 PK05075.1_3 PK05081.1 PK05117.1_3 PK05117.2 PK05117.2_2 PK05197.3_2 PK05220.1 PK05246.1 PK05246.1_2 PK05282.1 PK05316.1 PK05316.1_2 PK05321.2 PK05344.1 PK05347.1 PK05445.1 PK05445.1_2 PK05476.3 PK05563.2 PK05618.1_6 PK05657.1 PK05657.1_2
PK05721.1 PK05750.1_2 PK05752.1_2 PK05752.1_3 PK05752.2 PK05752.2_2 PK05757.1 PK05763.1_3 PK05773.1_2 PK05773.1_3 PK05814.1 PK05814.1_2 PK05830.2 PK05830.2_2 PK05845.2_2 PK05880.1 PK05880.1_2 PK05912.1_4 PK05912.1_6 PK05912.3 PK05922.1_2 PK05922.2 PK05939.1 PK06011.1_2 PK06011.1_3
PK06063.1 PK06093.1 PK06129.4_2 PK06129.4_3 PK06134.1_2 PK06134.1_3 PK06151.1_2 PK06211.1_2 PK06211.2_2 PK06316.1 PK06316.2 PK06337.1 PK06337.2 PK06378.1_2 PK06378.1_3 PK06395.1 PK06407.1_4 PK06407.2 PK06433.2 PK06498.1 PK06502.1 PK06512.1_2 PK06518.1_2 PK06545.1 PK06555.1_2
PK06563.2 PK06576.1_2 PK06576.1_3 PK06576.2 PK06576.2_2 PK06614.4_73 PK06661.1_2 PK06661.1_3 PK06715.1 PK06719.1 PK06734.1_3 PK06738.1 PK06740.1 PK06749.1 PK06772.1 PK06772.1_2 PK06772.1_3 PK06929.3 PK06930.1_2 PK06930.2_2 PK07014.1_2 PK07014.2_2 PK07024.1 PK07029.1 PK07029.1_2
PK07032.1_4 PK07045.1 PK07058.1 PK07093.1 PK07119.1_2 PK07201.1 PK07202.1 PK07202.1_2 PK07314.1_3 PK07337.2 PK07353.2_3 PK07354.2 PK07367.1 PK07367.1_2 PK07372.1 PK07451.1 PK07451.2 PK07494.1 PK07594.1_2 PK07609.1 PK07679.2 PK07706.2_2 PK07738.1 PK07744.1 PK07754.1_4
PK07777.1 PK07777.1_2 PK07777.2 PK07845.2 PK07929.2 PK07931.1 PK07955.1 PK07958.1 PK07976.2_2 PK07976.2_3 PK07979.1_4 PK08014.1 PK08092.1 PK08107.1 PK08138.1 PK08179.1 PK08228.1_2 PK08260.1_2 PK08280.2 PK08282.2_2 PK08334.1_2 PK08370.1 PK08370.1_2 PK08422.1 PK08422.1_2
PK08469.1 PK08469.2 PK08471.1 PK08541.1 PK08559.2 PK08585.1 PK08585.2 PK08624.1 PK08624.1_2 PK08637.1 PK08641.2 PK08644.1 PK08656.1 PK08656.1_2 PK08671.1 PK08671.2 PK08681.4 PK08730.1 PK08756.1_2 PK08769.1_2 PK08827.1 PK08855.1_2 PK08862.1_3 PK08875.1 PK08885.1_3
PK08902.1_5 PK08902.1_6 PK08935.1_2 PK08935.4 PK08950.2 PK08950.2_2 PK08984.1 PK09005.1 PK09005.1_2 PK09033.1 PK09072.1_2 PK09111.1_3 PK09155.3 PK09170.1 PK09196.1 PK09196.1_2 PK09212.1_3 PK09228.1_3 PK09228.2_2 PK09231.1 PK09232.1 PK09235.1_3 PK09254.1 PK09254.1_2 PK09275.2
PK09275.2_2 PK09288.1 PK09288.1_2 PK09315.2 PK09335.1 PK09335.1_3 PK09388.1_2 PK09408.1_6 PK09408.2_3 PK09408.3_4 PK09408.4 PK09408.4_4 PK09408.4_5 PK09408.4_6 PK09419.1 PK09419.1_2 PK09441.1 PK09441.1_2 PK09457.2 PK09466.1 PK09585.1 PK09590.1 PK09633.1 PK09664.1_3 PK09664.2
PK09684.1 PK09702.1 PK09705.5 PK09705.6 PK09705.6_2 PK09709.2 PK09727.1 PK09727.1_2 PK09744.1_2 PK09744.1_3 PK09744.1_4 PK09836.1_2 PK09887.2 PK09923.1 PK09937.1 PK09937.1_2 PK09975.1 PK09975.1_2 PK09979.1_10 PK09979.1_15 PK09979.1_5 PK09979.1_6 PK09993.5 PK09993.5_2 PK10014.1
PK10026.1 PK10064.1 PK10067.1 PK10098.1 PK10098.1_4 PK10129.1 PK10133.1 PK10152.1_2 PK10153.1 PK10173.1_2 PK10213.2 PK10317.1_2 PK10319.1_2 PK10319.1_3 PK10370.2 PK10449.1 PK10584.2 PK10598.1 PK10598.1_2 PK10617.1_2 PK10657.1 PK10657.1_2 PK10676.2_2 PK10676.2_3 PK10711.2_3
PK10744.1_2 PK10746.3 PK10805.1 PK10805.1_2 PK10839.2 PK10840.3 PK10840.4 PK10840.4_2 PK10865.2 PK10906.2_3 PK10918.1 PK10941.1_3 PK10977.2 PK10982.1 PK10992.1_2 PK11018.1_36 PK11070.1_3 PK11070.1_4 PK11070.1_6 PK11070.2_3 PK11070.2_4 PK11085.1 PK11240.2 PK11240.4 PK11253.3
PK11253.5 PK11257.1 PK11340.1 PK11340.2 PK11368.1 PK11368.1_2 PK11458.1 PK11466.1 PK11492.1 PK11526.1_4 PK11557.1 PK11558.1 PK11584.1 PK11601.1 PK11631.1 PK11631.1_2 PK11669.1 PK11680.1 PK11680.1_2 PK11710.1 PK11786.1 PK11808.2_2 PK11856.1 PK11856.2 PK11871.1
PK11871.1_2 PK11880.1 PK11885.2 PK11885.2_2 PK11896.1 PK11927.1_2 PK11930.1_2 PK11930.2_2 PK11931.1_2 PK11931.2_2 PK11960.1 PK11977.3_3 PK11977.3_4 PK12001.1_3 PK12007.5 PK12020.1_5 PK12083.1 PK12083.1_5 PK12093.1 PK12105.1 PK12105.1_2 PK12108.1 PK12123.1 PK12123.3 PK12131.4_2
PK12156.2 PK12180.1 PK12255.3_3 PK12267.1 PK12278.1 PK12405.1 PK12419.1 PK12422.1 PK12453.1_2 PK12453.1_3 PK12525.1_2 PK12525.2_2 PK12534.1 PK12594.1 PK12594.2 PK12606.2_2 PK12616.1 PK12617.1 PK12642.1 PK12642.1_2 PK12651.1_2 PK12667.2 PK12686.1 PK12694.1_4 PK12694.1_5
PK12695.1 PK12695.1_2 PK12697.1 PK12719.1 PK12736.1 PK12788.1 PK12808.1 PK12834.1_2 PK12834.1_8 PK12849.1 PK12849.1_2 PK12849.1_3 PK12849.3 PK12857.1 PK12894.1 PK12927.1 PK12927.1_3 PK12927.1_4 PK12977.1 PK12987.1 PK12987.1_2 PK13062.1 PK13062.1_2 PK13066.1 PK13083.1
PK13116.1 PK13119.1 PK13119.1_3 PK13184.1 PK13184.1_2 PK13214.1_2 PK13229.1 PK13346.1_2 PK13398.1_2 PK13398.2_2 PK13421.1 PK13444.2_2 PK13505.1 PK13560.5 PK13567.1 PK13590.1 PK13611.1_4 PK13611.1_5 PK13689.1_2 PK13689.1_4 PK13692.3_2 PK13692.3_7 PK13692.3_8 PK13698.1 PK13698.1_2
PK13698.1_3 PK13714.1 PK13714.1_2 PK13714.2 PK13714.2_2 PK13738.1 PK13762.2_14 PK13819.2 PK13842.1_3 PK13881.1 PK13954.1_5 PK13958.1 PK13991.1 PK14000.1 PK14006.1_11 PK14006.1_19 PK14006.1_2 PK14006.1_21 PK14006.1_26 PK14006.1_4 PK14040.1_2 PK14045.1_2 PK14049.1 PK14049.2 PK14086.1_2
PK14127.1 PK14182.1_2 PK14208.1 PK14248.1 PK14252.1 PK14280.1_4 PK14292.1 PK14292.1_2 PK14292.1_3 PK14300.2_2 PK14362.1 PK14362.1_2 PK14380.1 PK14380.1_3 PK14384.1 PK14384.5 PK14407.1_2 PK14407.1_3 PK14451.1_5 PK14505.1 PK14528.1_2 PK14528.1_4 PK14546.1 PK14548.1_21 PK14607.1
PK14627.1 PK14631.1 PK14640.1 PK14644.1_3 PK14647.1 PK14647.1_2 PK14668.1 PK14686.1_3 PK14704.1 PK14709.1_2 PK14709.3 PK14754.1 PK14762.1 PK14828.1 PK14867.1 PK14890.2 PK14906.1_44 PK14998.1 PK15052.1 PK15059.1_2 PK15059.1_3 PK15076.1_6 PK15110.1 PK15177.2 PK15177.2_2
PK15237.1 PK15266.1 PK15288.1 PK15295.1 PK15303.1 PK15314.1_2 PK15316.1_3 PK15316.1_4 PK15358.1 PK15366.1 PK15397.1 PK15441.1_2 PK15465.1 PK15537.1 PK15649.1 PK15654.1 PK15665.1 PK15665.2_3 PK15680.1_2 PK15680.2 PK15715.1 PK15757.1 PK15757.1_2 PK15770.1_4 PK15770.1_6
PK15777.1 PK15801.1 PK15801.1_2 PK15831.1_3 PK15831.1_4 PK15831.1_5 PK15831.1_6 PK15857.1 PK15907.1_2 PK15921.1_3 PK15966.1_2 PK16020.1 PK16046.1 PK16050.1_3 PK16061.1 PK16061.1_2 PK16073.1_21 PK16078.1_2 PK16099.1 PK16147.1 PK16147.1_2 PK16175.1_3 PK16175.1_5 PK16205.1 PK16250.2_9
PK16296.1 PK16296.2 PK16296.2_2 PK16299.1_149 PK16299.1_56 PK16332.1 PK16360.1_2 PK16415.1 PK16415.1_2 PK16436.1_2 PK16496.2 PK16517.2_3 PK16527.1 PK16551.1 PK16551.1_2 PK16580.1 PK16583.1 PK16583.2 PK16609.2 PK16624.2 PK16636.1_3 PK16686.1_2 PK16768.1 PK16805.2 PK16967.1
PK17036.1 PK17042.1_4 PK17077.1_3 PK17077.2_3 PK17088.1 PK17188.1 PK17188.1_2 PK17188.1_5 PK17223.2 PK17266.2_2 PK17266.2_3 PK17282.4 PK17286.1 PK17292.1 PK17292.1_2 PK17348.1_2 PK17369.1_22 PK17369.1_23 PK17369.1_31 PK17369.1_37 PK17369.1_41 PK17369.1_43 PK17369.1_44 PK17369.1_51 PK17369.1_54
PK17369.1_60 PK17369.1_65 PK17369.1_66 PK17369.1_8 PK17369.3 PK17369.9_12 PK17369.9_13 PK17369.9_14 PK17369.9_17 PK17369.9_18 PK17369.9_2 PK17369.9_3 PK17369.9_5 PK17369.9_7 PK17369.9_8 PK17369.9_9 PK17381.2 PK17381.2_2 PK17381.3 PK17381.3_2 PK17456.1 PK17473.1 PK17508.1 PK17508.1_2 PK17525.1
PK17535.1 PK17564.1 PK17580.1_2 PK17580.2 PK17591.1 PK17598.1 PK17698.1 PK17716.1 PK17716.1_2 PK17738.1_3 PK17802.1 PK17819.1 PK17819.1_2 PK17844.1 PK17848.3 PK17889.1 PK17956.1_2 PK17963.1 PK17988.1_3 PK17992.1_3 PK18098.1_2 PK18107.1 PK18110.1 PK18135.1 PK18276.1
PK18281.1 PK18293.1_3 PK18417.1 PK18453.1 PK18460.1_2 PK18462.1 PK18462.1_2 PK18538.1_2 PK18562.1 PK18587.1_21 PK18595.1 PK18601.1 PK18604.1_2 PK18608.1_2 PK18624.1 PK18624.1_2 PK18640.1_3 PK18640.2 PK18665.1 PK18665.1_2 PK18672.1 PK18672.2 PK18678.1 PK18684.1_6 PK18700.1
PK18750.1 PK18751.1_4 PK18751.1_5 PK18836.1_2 PK18857.1 PK18857.1_2 PK18859.1 PK18859.4 PK18860.1_14 PK18860.1_20 PK18884.2 PK18984.1 PK18999.1 PK18999.2 PK19018.1 PK19023.1 PK19023.1_2 PK19032.1 PK19032.1_2 PK19032.1_3 PK19034.1_4 PK19110.1 PK19110.1_2 PK19123.1 PK19173.2_25
PK19173.3_38 PK19173.3_61 PK19181.2 PK19218.1 PK19235.1 PK19255.1 PK19271.1_2 PK19274.1 PK19400.1 PK19406.1_2 PK19515.1 PK19527.3 PK19554.1 PK19554.1_2 PK19593.1_2 PK19601.1 PK19680.1 PK19708.1 PK19708.3 PK19710.1 PK19711.1_2 PK19753.1 PK19848.1 PK19869.1 PK19869.1_4
PK19887.1 PK19887.1_2 PK19900.1 PK19930.1 PK19932.1_3 PK20019.1 PK20032.2_4 PK20054.1_2 PK20118.1 PK20118.1_2 PK20122.2 PK20244.1 PK20279.1_2 PK20283.1_2 PK20329.1 PK20365.1 PK20365.1_2 PK20412.1 PK20477.1_2 PK20483.1_2 PK20484.1 PK20491.1_2 PK20517.1 PK20543.2 PK20551.1
PK20560.1 PK20560.2 PK20576.1 PK20587.1_6 PK20635.1 PK20635.1_2 PK20720.4 PK20740.1 PK20757.1 PK20779.1 PK20779.1_2 PK20784.1 PK20800.1 PK20821.1_2 PK20841.1_2 PK20841.2_2 PK20881.2 PK20900.1 PK20905.1_2 PK21034.1 PK21053.1_3 PK21053.1_4 PK21054.1 PK21065.1_2 PK21129.1_3
PK21216.1 PK21216.1_2 PK21257.1_3 PK21296.2 PK21296.2_4 PK21315.1 PK21395.1_6 PK21444.1_2 PK21475.1 PK21475.1_2 PK21511.1 PK21618.2 PK21622.1 PK21626.1 PK21696.1_2 PK21940.1 PK22028.1 PK22028.1_2 PK22040.1 PK22040.1_3 PK22066.15 PK22067.2 PK22067.2_3 PK22073.1 PK22109.1_5
PK22115.1 PK22115.1_2 PK22115.1_3 PK22149.1 PK22173.1 PK22209.1_2 PK22260.1_3 PK22260.1_4 PK22262.1 PK22262.1_2 PK22277.1 PK22277.1_2 PK22282.1 PK22282.1_2 PK22306.1_3 PK22310.1_2 PK22350.1 PK22383.1_2 PK22383.1_3 PK22411.1_2 PK22439.1 PK22529.2 PK22538.1 PK22588.1 PK22692.1_2
PK22721.1 PK22730.1_3 PK22761.1_2 PK22768.1 PK22832.1 PK22832.1_2 PK22846.1 PK22857.1 PK22891.1 PK22937.1 PK22937.1_2 PK22948.1_2 PK22952.1 PK22952.1_2 PK22960.1_7 PK23023.1_2 PK23026.1 PK23066.1 PK23066.1_2 PK23092.1 PK23101.1 PK23180.1_2 PK23292.1 PK23292.1_2 PK23299.1_32
PK23299.1_36 PK23322.1_2 PK23356.1 PK23388.2 PK23388.3 PK23413.1 PK23428.1_2 PK23517.1 PK23531.1 PK23531.1_2 PK23534.1 PK23550.1_2 PK23572.1_2 PK23615.1 PK23631.1 PK23671.1 PK23713.1 PK23777.1 PK23777.2 PK23804.1_4 PK23899.1 PK23899.2 PK23905.1 PK23955.1 PK23982.2_4
PK24019.1_2 PK24021.1 PK24037.1 PK24059.1_4 PK24207.1 PK24207.1_2 PK24223.1_2 PK24223.1_3 PK24324.1 PK24381.1 PK24381.1_2 PK24471.1 PK24471.1_2 PK24478.1_3 PK24499.1 PK24526.1 PK24590.1 PK24591.1_5 PK24591.1_7 PK24676.1 PK24759.1 PK24819.1_2 PK24830.1 PK24830.1_2 PK24830.1_3
PK24853.1 PK24853.1_2 PK24859.1 PK24859.1_2 PK24954.3 PK24980.1 PK25064.1 PK25064.1_2 PK25099.1 PK25127.1 PK25127.1_2 PK25149.1_3 PK25149.1_4 PK25161.1 PK25215.1 PK25218.1 PK25218.1_2 PK25248.1_2 PK25293.1_45 PK25297.1 PK25301.1 PK25301.1_2 PK25383.1 PK25392.1 PK25419.1
PK25430.1_2 PK25431.1 PK25436.1 PK25450.1 PK25450.1_2 PK25456.1 PK25460.1 PK25463.1 PK25468.1 PK25560.1 PK25580.1_2 PK25646.1 PK25653.2 PK25792.1_2 PK25818.1_2 PK25826.1 PK25843.1 PK25843.1_2 PK25871.1 PK25872.1 PK25872.1_2 PK25885.1 PK25892.1_4 PK25896.1 PK25910.1
PK25928.1 PK25928.1_2 PK25946.1 PK26066.1 PK26066.1_2 PK26183.1 PK26195.1 PK26198.1 PK26207.1_2 PK26352.1_2 PK26352.1_3 PK26365.1 PK26404.1_2 PK26499.1 PK26499.1_3 PK26544.1 PK26565.1_2 PK26605.2 PK26618.1_3 PK26625.1 PK26628.1 PK26650.1 PK26661.1 PK26661.1_2 PK26702.1_2
PK26756.1_2 PK26756.1_3 PK26779.1 PK26796.1_3 PK26801.1 PK26838.1 PK26838.1_2 PK26841.1_2 PK26841.1_3 PK26961.1 PK27025.1_2 PK27070.1 PK27070.1_112 PK27070.1_151 PK27070.1_166 PK27070.1_17 PK27070.1_189 PK27070.1_19 PK27070.1_20 PK27070.1_248 PK27070.1_277 PK27070.1_285 PK27070.1_324 PK27070.1_348 PK27070.1_364
PK27070.1_378 PK27070.1_414 PK27070.1_425 PK27070.1_430 PK27070.1_438 PK27070.1_481 PK27070.1_49 PK27070.1_497 PK27070.1_507 PK27070.1_519 PK27070.1_524 PK27070.1_535 PK27070.1_556 PK27070.1_58 PK27070.1_584 PK27070.1_69 PK27070.1_95 PK27150.1_2 PK27157.1_7 PK27160.1 PK27173.1 PK27193.1 PK27299.1_3 PK27309.1 PK27319.2
PK27327.1 PK27365.1 PK27383.1_2 PK27384.1 PK27384.1_2 PK27413.1 PK27433.1 PK27491.1_2 PK27508.1 PK27554.1 PK27593.1_2 PK27607.1_2 PK27634.1 PK27673.1_3 PK27750.1_3 PK27754.1 PK27754.1_2 PK27802.1 PK27842.1_3 PK27882.1 PK27940.1 PK28054.1 PK28057.1_2 PK28074.1 PK28086.1
PK28093.1 PK28101.1 PK28123.1_2 PK28123.1_4 PK28247.1 PK28248.1 PK28268.1 PK28268.1_2 PK28333.1 PK28333.1_2 PK28351.1 PK28412.1_4 PK28413.1 PK28413.1_2 PK28455.1 PK28467.1 PK28486.1 PK28486.1_2 PK28502.1_3 PK28546.1_2 PK28630.1 PK28630.1_2 PK28630.1_3 PK28630.1_4 PK28630.1_5
PK28637.1_2 PK28692.1 PK28692.1_2 PK28739.1 PK28753.1_3 PK28755.1_3 PK28755.1_4 PK28779.1 PK28779.1_2 PK28902.1 PK28944.1_2 PK29017.1 PK29047.1 PK29092.1 PK29092.1_2 PK29240.1_2 PK29243.1 PK29270.1 PK29295.1 PK29455.1_3 PK29474.1 PK29498.1_2 PK29518.1_2 PK29532.1 PK29557.1
PK29622.1 PK29628.1 PK29647.1_4 PK29707.1_2 PK29711.1 PK29712.1 PK29730.1 PK29794.1_4 PK29811.1 PK29811.1_3
